Solute transport > carrier-mediated transport > DMT superfamily > organic cation transporter (PUP)
Beta vulgaris, MapMan bin assignment (PLAZA 5.0)

Identifier: 24.2.1.6
Parent bin: Solute transport > carrier-mediated transport > DMT superfamily

Genes assigned to this bin (9):
EL10Ac1g00102, EL10Ac1g01084, EL10Ac4g09795, EL10Ac5g12776, EL10Ac8g19765, EL10Ac8g19766, EL10As14g24068, EL10As14g24071, EL10As14g24072
